(R)-pantothenate biosynthesis in Pectobacterium fontis

Class: Cofactor biosynthesis. Proteins placed by automatic annotation (unreviewed entries).

Sub-pathway: (R)-pantoate from 3-methyl-2-oxobutanoate
Step 1 of 2: 3-methyl-2-oxobutanoate hydroxymethyltransferase (EC 2.1.2.11). Genes: panB (OI69_15485, A0A7V8L3W7)
  (6R)-5,10-methylene-5,6,7,8-tetrahydrofolate + 3-methyl-2-oxobutanoate + H2O = 2-dehydropantoate + (6S)-5,6,7,8-tetrahydrofolate [RHEA:11824]
Step 2 of 2: 2-dehydropantoate 2-reductase (EC 1.1.1.169). Genes: OI69_04890 (A0A7V8L5U8)
  (R)-pantoate + NADP(+) = 2-dehydropantoate + NADPH + H(+) [RHEA:16233]

Sub-pathway: beta-alanine from L-aspartate
Step 1 of 1: aspartate 1-decarboxylase (EC 4.1.1.11). Genes: panD (OI69_15475, A0A7V8L5A5)
  L-aspartate + H(+) = beta-alanine + CO2 [RHEA:19497]

Sub-pathway: (R)-pantothenate from (R)-pantoate and beta-alanine
Step 1 of 1: pantoate--beta-alanine ligase (AMP-forming) (EC 6.3.2.1). Genes: panC (OI69_15480, A0A7V8L498)
  (R)-pantoate + beta-alanine + ATP = (R)-pantothenate + AMP + diphosphate + H(+) [RHEA:10912]
